Organism: Pseudomonas batumici. Proteins placed by automatic annotation (unreviewed entries).

Sub-pathway: L-glutamate and succinate from L-arginine
Step 2 of 5: N-succinylarginine dihydrolase (EC 3.5.3.23). Genes: astB (UCMB321_4023, A0A0C2HYQ1)
  N(2)-succinyl-L-arginine + 2 H2O + 2 H(+) = N(2)-succinyl-L-ornithine + 2 NH4(+) + CO2 [RHEA:19533]
Step 4 of 5: succinylglutamate-semialdehyde dehydrogenase (EC 1.2.1.71). Genes: astD (UCMB321_4024, A0A0C2IB02)
  N-succinyl-L-glutamate 5-semialdehyde + NAD(+) + H2O = N-succinyl-L-glutamate + NADH + 2 H(+) [RHEA:10812]
Step 5 of 5: succinylglutamate desuccinylase (EC 3.5.1.96). Genes: astE (UCMB321_4021, A0A0C2E8N7)
  N-succinyl-L-glutamate + H2O = L-glutamate + succinate [RHEA:15169]

Pathway: L-arginine degradation via AST pathway (amino-acid degradation) in Pseudomonas batumici.
